S-adenosyl-L-methionine biosynthesis in Acromyrmex echinatior

Class: Amino-acid biosynthesis. Proteins placed by automatic annotation (unreviewed entries).

Sub-pathway: S-adenosyl-L-methionine from L-methionine
Step 1 of 1: methionine adenosyltransferase (EC 2.5.1.6). Genes: G5I_02688 (F4WB34)
  L-methionine + ATP + H2O = S-adenosyl-L-methionine + phosphate + diphosphate [RHEA:21080]
